O-Antigen nucleotide sugar biosynthesis - Pseudalgibacter alginicilyticus
KEGG pathway ahz00541
Organism: Pseudalgibacter alginicilyticus (Prokaryotes > Bacteria > Bacteroidota > Pseudalgibacter)
The steps and any description are KEGG's general ones. This genome's genes are matched to them by orthology.
Class: Metabolism > Glycan biosynthesis and metabolism

The O-antigen is a repetitive glycan polymer with a repeat unit of two to six sugar residues, and comprises the outermost and immunogenic domain of the lipopolysaccharide (map00540). Most of the sugar residues are derived from nucleotide sugars and the genes for their biosynthesis seem to be well conserved among Gram-negative bacterial species. They include UDP-sugars synthesized from Glc-1P via UDP-Glc or from GlcNAc-1P via UDP-GlcNAc, GDP-sugars synthesized from Fru-6P via GDP-Man, and dTDP-sugars and CDP-sugars synthesized from Glc-1P via dTDP-Glc and CDP-Glc, respectively. CMP-sugars are also synthesized from UDP-GlcNAc. The O-antigen nucleotide sugar biosynthesis genes often form gene clusters with glycosyltransferase genes and other processing genes such as for translocation and polymerization.

CMP-KDO biosynthesis, ribulose-5P => CMP-KDO (module M00063, complete in this genome):
Step 1: D-Ribulose 5-phosphate <=> D-Arabinose 5-phosphate. D-Arabinose 5-phosphate <=> D-Ribulose 5-phosphate (R01530, EC 5.3.1.13). Catalysed by arabinose-5-phosphate isomerase: APS56_05180.
Step 2: D-Arabinose 5-phosphate => 3-Deoxy-D-manno-octulosonate 8-phosphate. 3-Deoxy-D-manno-octulosonate 8-phosphate + Orthophosphate <=> Phosphoenolpyruvate + D-Arabinose 5-phosphate + H2O (R03254, EC 2.5.1.55). Catalysed by 2-dehydro-3-deoxyphosphooctonate aldolase (KDO 8-P synthase): APS56_05795.
Step 3: 3-Deoxy-D-manno-octulosonate 8-phosphate => 3-Deoxy-D-manno-octulosonate. 3-Deoxy-D-manno-octulosonate 8-phosphate + H2O <=> 3-Deoxy-D-manno-octulosonate + Orthophosphate (R03350, EC 3.1.3.45). Catalysed by 3-deoxy-D-manno-octulosonate 8-phosphate phosphatase (KDO 8-P phosphatase): APS56_16105.
Step 4: 3-Deoxy-D-manno-octulosonate => CMP-3-deoxy-D-manno-octulosonate. CTP + 3-Deoxy-D-manno-octulosonate <=> Diphosphate + CMP-3-deoxy-D-manno-octulosonate (R03351, EC 2.7.7.38). Catalysed by 3-deoxy-manno-octulosonate cytidylyltransferase (CMP-KDO synthetase): APS56_01800.

dTDP-L-Rha biosynthesis, Glc-1P => dTDP-L-Rha (module M00793, complete in this genome):
Step 1: D-Glucose 1-phosphate => dTDP-glucose. dTTP + D-Glucose 1-phosphate <=> Diphosphate + dTDP-glucose (R02328, EC 2.7.7.24). Catalysed by glucose-1-phosphate thymidylyltransferase: APS56_10640, APS56_10825.
Step 2: dTDP-glucose => dTDP-4-oxo-6-deoxy-D-glucose. dTDP-glucose <=> dTDP-4-oxo-6-deoxy-D-glucose + H2O (R06513, EC 4.2.1.46). Catalysed by dTDP-glucose 4,6-dehydratase: APS56_10750, APS56_10830.
Step 3: dTDP-4-oxo-6-deoxy-D-glucose <=> dTDP-4-dehydro-beta-L-rhamnose (R06514, EC 5.1.3.13). Catalysed by dTDP-4-dehydrorhamnose 3,5-epimerase: APS56_10820.
Step 4: dTDP-4-dehydro-beta-L-rhamnose => dTDP-L-rhamnose. dTDP-L-rhamnose + NADP+ <=> dTDP-4-dehydro-beta-L-rhamnose + NADPH + H+ (R02777, EC 1.1.1.133). Catalysed by dTDP-4-dehydrorhamnose reductase: APS56_10815.

UDP-GalNAcA biosynthesis, UDP-GlcNAc => UDP-GalNAcA (module M01036, complete in this genome):
Step 1: UDP-N-acetyl-alpha-D-glucosamine => UDP-N-acetyl-2-amino-2-deoxy-D-glucuronate. UDP-N-acetyl-alpha-D-glucosamine + 2 NAD+ + H2O <=> UDP-N-acetyl-2-amino-2-deoxy-D-glucuronate + 2 NADH + 2 H+ (R00421, EC 1.1.1.136). Catalysed by UDP-N-acetyl-D-glucosamine/UDP-N-acetyl-D-galactosamine dehydrogenase: APS56_02130.
Step 2: UDP-N-acetyl-2-amino-2-deoxy-D-glucuronate <=> UDP-N-acetyl-D-galactosaminuronic acid (R08706, EC 5.1.3.45). Catalysed by UDP-N-acetylglucosamine/UDP-N-acetyl-alpha-D-glucosaminouronate 4-epimerase: APS56_02120.
Step 3: From the substrate of step 1: UDP-N-acetyl-alpha-D-glucosamine <=> UDP-N-acetyl-D-galactosamine (R00418, EC 5.1.3.7). Catalysed by UDP-N-acetylglucosamine/UDP-N-acetyl-alpha-D-glucosaminouronate 4-epimerase: APS56_02120.
Step 4: UDP-N-acetyl-D-galactosamine => UDP-N-acetyl-D-galactosaminuronic acid. UDP-N-acetyl-D-galactosamine + 2 NAD+ + H2O <=> UDP-N-acetyl-D-galactosaminuronic acid + 2 NADH + 2 H+ (R06894, EC 1.1.1.-). Catalysed by UDP-N-acetyl-D-glucosamine/UDP-N-acetyl-D-galactosamine dehydrogenase: APS56_02130.

UDP-ManNAcA biosynthesis, UDP-GlcNAc => UDP-ManNAcA (module M01014, complete in this genome):
Step 1: UDP-N-acetyl-alpha-D-glucosamine <=> UDP-N-acetyl-D-mannosamine (R00420, EC 5.1.3.14). Catalysed by UDP-N-acetylglucosamine 2-epimerase (non-hydrolysing): APS56_10810.
Step 2: UDP-N-acetyl-D-mannosamine => UDP-N-acetyl-D-mannosaminouronate. UDP-N-acetyl-D-mannosamine + 2 NAD+ + H2O <=> UDP-N-acetyl-D-mannosaminouronate + 2 NADH + 2 H+ (R03317, EC 1.1.1.336). Catalysed by UDP-N-acetyl-D-mannosaminuronic acid dehydrogenase: APS56_10805.

CMP-Neu5Ac biosynthesis, bacteria, UDP-GlcNAc => CMP-Neu5Ac (module M00922, partly present):
Step 1: UDP-N-acetyl-alpha-D-glucosamine => N-Acetyl-D-mannosamine. UDP-N-acetyl-alpha-D-glucosamine + H2O <=> N-Acetyl-D-mannosamine + UDP (R00414, EC 3.2.1.183). Catalysed by UDP-N-acetylglucosamine 2-epimerase (hydrolysing): APS56_05275.
Step 2: N-Acetyl-D-mannosamine => N-Acetylneuraminate. N-Acetylneuraminate + Orthophosphate <=> N-Acetyl-D-mannosamine + Phosphoenolpyruvate + H2O (R01804, EC 2.5.1.56). Catalysed by N-acetylneuraminate synthase: APS56_05280.
Step 3: N-Acetylneuraminate <=> CMP-N-acetylneuraminate. Reaction R01117. No gene is listed for this step.

Further reactions:
  UDP-glucose => UDP-glucuronate. UDP-glucose + H2O + 2 NAD+ <=> UDP-glucuronate + 2 NADH + 2 H+ (R00286, EC 1.1.1.22). Catalysed by UDPglucose 6-dehydrogenase: APS56_02125.
  N-Acetyl-D-mannosamine 6-phosphate <=> N-Acetylneuraminate 9-phosphate. N-Acetylneuraminate 9-phosphate + Orthophosphate <=> N-Acetyl-D-mannosamine 6-phosphate + Phosphoenolpyruvate + H2O (R04435, EC 2.5.1.56). Catalysed by N-acetylneuraminate synthase: APS56_05280.
  UDP-2-acetamido-2-deoxy-alpha-D-ribo-hex-3-uluronate => UDP-2-acetamido-3-amino-2,3-dideoxy-alpha-D-glucuronate. UDP-2-acetamido-2-deoxy-alpha-D-ribo-hex-3-uluronate + L-Glutamate <=> UDP-2-acetamido-3-amino-2,3-dideoxy-alpha-D-glucuronate + 2-Oxoglutarate (R10141, EC 2.6.1.98). Catalysed by UDP-2-acetamido-2-deoxy-ribo-hexuluronate aminotransferase: APS56_08900.
  D-Mannose 1-phosphate <=> GDP-mannose. GTP + D-Mannose 1-phosphate <=> Diphosphate + GDP-mannose (R00885, EC 2.7.7.13). Catalysed by mannose-1-phosphate guanylyltransferase: APS56_06700.

Compounds on the reference map, across all species:
UDP-glucose; UDP-N-acetyl-alpha-D-glucosamine; UDP-alpha-D-galactose; D-Fructose 6-phosphate; GDP-mannose; D-Glucose 1-phosphate; CMP-N-acetylneuraminate; UDP-glucuronate; UDP-N-acetyl-D-galactosamine; N-Acetylneuraminate; D-Mannose 6-phosphate; GDP-L-fucose; CDP-glucose; UDP-D-galacturonate; D-Mannose 1-phosphate; N-Acetyl-D-mannosamine; dTDP-4-dehydro-beta-L-rhamnose; dTDP-glucose; UDP-N-acetyl-D-mannosamine; CDP-4-dehydro-6-deoxy-D-glucose; GDP-4-dehydro-6-deoxy-D-mannose; CDP-abequose; UDP-L-iduronate; GDP-6-deoxy-D-talose; GDP-6-deoxy-D-mannose; dTDP-6-deoxy-beta-L-talose; dTDP-L-rhamnose; CDP-3,6-dideoxy-D-glucose; CDP-3,6-dideoxy-D-mannose; UDP-alpha-D-galactofuranose; dTDP-4-amino-4,6-dideoxy-D-glucose; CDP-4-dehydro-3,6-dideoxy-D-glucose; dTDP-4-amino-4,6-dideoxy-D-galactose; N-Acetyl-alpha-D-glucosamine 1-phosphate; UDP-N-acetyl-2-amino-2-deoxy-D-glucuronate; UDP-2-acetamido-4-dehydro-2,6-dideoxyglucose; UDP-2-acetamido-4-amino-2,4,6-trideoxy-alpha-D-glucose; dTDP-4-acetamido-4,6-dideoxy-D-glucose; UDP-N-acetyl-D-mannosaminouronate; dTDP-D-fucose; dTDP-4-oxo-6-deoxy-D-glucose; dTDP-3-oxo-6-deoxy-D-glucose; dTDP-3-amino-3,6-dideoxy-D-glucose; UDP-N-acetyl-D-galactosaminuronic acid; CDP-4-dehydro-3,6-dideoxy-D-glucose epimer; CDP-ascarylose; UDP-2,3-diacetamido-2,3-dideoxy-alpha-D-glucuronate; UDP-2,3-diacetamido-2,3-dideoxy-alpha-D-mannuronate; UDP-2-acetamido-2,6-dideoxy-beta-L-arabino-hexos-4-ulose; dTDP-3-amino-3,6-dideoxy-alpha-D-galactopyranose; dTDP-3-dehydro-6-deoxy-alpha-D-galactopyranose; UDP-4-amino-4,6-dideoxy-N-acetyl-beta-L-altrosamine; UDP-2,4-bis(acetamido)-2,4,6-trideoxy-beta-L-altropyranose; 2,4-Bis(acetamido)-2,4,6-trideoxy-beta-L-altropyranose; Pseudaminic acid; CMP-pseudaminic acid; dTDP-3-acetamido-3,6-dideoxy-alpha-D-galactopyranose; UDP-2-acetamido-3-amino-2,3-dideoxy-alpha-D-glucuronate; UDP-2-acetamido-2-deoxy-alpha-D-ribo-hex-3-uluronate; dTDP-4-acetamido-4,6-dideoxy-alpha-D-galactose; GDP-4-dehydro-3,6-dideoxy-alpha-D-mannose; GDP-beta-L-colitose; GDP-4-amino-4,6-dideoxy-alpha-D-mannose; GDP-4-acetamido-4,6-dideoxy-alpha-D-mannose; dTDP-alpha-D-fucofuranose; UDP-2-acetamido-2,6-dideoxy-beta-L-talose; UDP-2-acetamido-2,6-dideoxy-beta-L-lyxo-4-hexulose; UDP-N-acetyl-beta-L-fucosamine; UDP-2-acetamido-2-deoxy-alpha-D-galacturonamide; UDP-2,3-dideoxy-2-acetamido-3-acetamidino-alpha-D-mannuronic acid; UDP-2-acetamido-4-(D-alanylamino)-2,4,6-trideoxy-alpha-D-glucopyranose; UDP-2-acetamido-4-(D-alanylamino)-2,4,6-trideoxy-alpha-D-mannopyranose; 2-Acetamido-4-(D-alanylamino)-2,4,6-trideoxy-D-mannopyranose; 5-N-Acetyl-7-N-(D-alanyl)-legionaminic acid; CMP-5-N-acetyl-7-N-(D-alanyl)-legionaminic acid; UDP-2,4-diacetamido-2,4,6-trideoxy-beta-L-idose; UDP-2,4-diacetamido-2,4,6-trideoxy-beta-L-gulose; 2,4-Diacetamido-2,4,6-trideoxy-beta-L-gulose; 5,7-Diacetamido-3,5,7,9-tetradeoxy-L-glycero-D-galacto-non-2-ulosonic acid; CMP-5,7-diacetamido-3,5,7,9-tetradeoxy-L-glycero-D-galacto-non-2-ulosonic acid; dTDP-3-acetamido-3,6-dideoxy-alpha-D-glucose; UDP-2-acetamido-2,6-dideoxy-beta-L-mannose; UDP-2-acetamido-2,6-dideoxy-beta-L-glucose; UDP-2-acetamido-2,6-dideoxy-alpha-D-galactose; UDP-2-acetamido-2,6-dideoxy-alpha-D-glucose; UDP-2,6-dideoxy-2-acetamidino-beta-L-galactose; UDP-4-amino-4,6-dideoxy-N-acetyl-beta-L-idosamine; GDP-N-formyl-alpha-D-perosamine; UDP-2-acetamido-4-amino-2,4,6-trideoxy-D-galactose; UDP-2-acetamido-2-deoxy-L-altruronic acid

Modules complete in this genome:
  CMP-KDO biosynthesis, ribulose-5P => CMP-KDO (M00063)
  dTDP-L-Rha biosynthesis, Glc-1P => dTDP-L-Rha (M00793)
  UDP-GalNAcA biosynthesis, UDP-GlcNAc => UDP-GalNAcA (M01036)
  UDP-ManNAcA biosynthesis, UDP-GlcNAc => UDP-ManNAcA (M01014)

Related pathways:
  Amino sugar and nucleotide sugar metabolism
